# Nitrogen metabolism - Musca domestica (house fly)
KEGG pathway mde00910
Organism: Musca domestica (house fly) (Eukaryotes > Animals > Insects > Diptera)
Genes are placed on KEGG's reference pathway by orthology. The organism may not use every step.
Class: Metabolism > Energy metabolism

The biological process of the nitrogen cycle is a complex interplay among different microorganisms catalyzing different reactions, where nitrogen is found in various oxidation states ranging from +5 in nitrate to -3 in ammonia. The core nitrogen cycle involves four reduction pathways and two oxidation pathways. Nitrogen fixation is the process of reducing atmospheric molecular nitrogen to ammonia, a biologically useful reduced form incorporated into amino acids and other vital compounds. The ability of fixing atmospheric nitrogen by the nitrogenase enzyme complex is present in restricted prokaryotes (diazotrophs). The other reduction pathways are assimilatory nitrate reduction and dissimilatory nitrate reduction both for conversion to ammonia, and denitrification. Denitrification is a respiration in which nitrate or nitrite is reduced as a terminal electron acceptor under low oxygen or anoxic conditions, producing gaseous nitrogen compounds (N2, NO and N2O) to the atmosphere. The two oxidation pathways are nitrification and anaerobic ammonium oxidation (anammox). Nitrification is the oxidation of ammonia (NH3) with oxygen into nitrite followed by the oxidation of nitrite into nitrate. The first step is performed by ammonia-oxidizing microorganisms (e.g., Nitrosomonas and Nitrosococcus) and the second step by nitrite-oxidizing microorganisms (e.g., Nitrobacter). Anammox is a biochemical process of oxidizing ammonium (NH4+) into dinitrogen gas (N2) using nitrite as an electron acceptor. It occurs in the anammoxosome, a membrane bound compartment inside the cytoplasm, of anammox bacteria (e.g., Planctomycetes).

## Reactions
- Ammonia => L-Glutamine. ATP + L-Glutamate + Ammonia <=> ADP + Orthophosphate + L-Glutamine (R00253, EC 6.3.1.2). Catalysed by glutamine synthetase: 101893753, 101893922, Gs2 (101895666).
- L-Glutamate <=> Ammonia. L-Glutamate + NAD+ + H2O <=> 2-Oxoglutarate + Ammonia + NADH + H+ (R00243, EC 1.4.1.3). Catalysed by glutamate dehydrogenase (NAD(P)+): 101887252, 101888084, 101893797, 131800930, 131807188.
- L-Glutamate <=> Ammonia. L-Glutamate + NADP+ + H2O <=> 2-Oxoglutarate + Ammonia + NADPH + H+ (R00248, EC 1.4.1.3). Catalysed by glutamate dehydrogenase (NAD(P)+): 101887252, 101888084, 101893797, 131800930, 131807188.
- L-Glutamine => L-Glutamate. 2 L-Glutamate + NAD+ <=> L-Glutamine + 2-Oxoglutarate + NADH + H+ (R00093, EC 1.4.1.14). Catalysed by glutamate synthase (NADH): 101893373, 131804054.
- CO2 => HCO3-. HCO3- + H+ <=> CO2 + H2O (R10092, EC 4.2.1.1). Catalysed by carbonic anhydrase: 101888329, 101889321, CAH2 (101889421), CAH9 (101890232), 101891235, 101892824, CAH7 (101897038), CAH3 (101898963), 101900587, CAH1 (101901807), 109612220, 109613357; carbonic anhydrase: CAHbeta (101888157).
